AGORA2 Proteus vulgaris NCTC401: genome-scale metabolic model of Proteus vulgaris NCTC401 (version 2.01)
AGORA2 reconstructs the metabolism of human-associated microbes: drafts from KBase/ModelSEED refined with the DEMETER pipeline (Heinken et al. 2023, PMID 36658342).

The model has 1482 reactions, 1272 metabolites and 713 genes. Metabolites by compartment: cytoplasm 996, extracellular 138, periplasm 138.
Reactions are grouped by the subsystem they have in other AGORA2 strains.

Subsystems (reactions, genes):
- Transport, periplasmatic: 297, 0
- Glycerophospholipid metabolism: 184, 32
- Exchange/demand reaction: 147, 103
- Fatty acid synthesis: 119, 11
- Nucleotide interconversion: 66, 42
- Cell wall biosynthesis: 32, 18
- Lipopolysaccharide biosynthesis: 30, 20
- Glycolysis/gluconeogenesis: 28, 31
- Valine, leucine, and isoleucine metabolism: 26, 21
- Glycine, serine, alanine, and threonine metabolism: 25, 28
- Folate metabolism: 23, 19
- Pyrimidine synthesis: 23, 20
- Pentose phosphate pathway: 23, 27
- Ubiquinone and other terpenoid-quinone biosynthesis: 22, 14
- Arginine and proline metabolism: 21, 27
- Methionine and cysteine metabolism: 21, 19
- Pyruvate metabolism: 21, 30
- Respiration: 20, 23
- Citric acid cycle: 18, 20
- Peptide metabolism: 18, 7
- Terpenoid backbone biosynthesis: 15, 9
- NAD metabolism: 14, 15
- Vitamin B6 metabolism: 13, 9
- Purine synthesis: 13, 14
- Starch and sucrose metabolism: 13, 8
- Purine catabolism: 12, 13
- Vitamin B2 metabolism: 12, 14
- Pyrimidine catabolism: 12, 10
- Vitamin B12 metabolism: 11, 5
- CoA synthesis: 11, 10
- Histidine metabolism: 11, 9
- Tryptophan metabolism: 10, 9
- Fatty acid oxidation: 10, 6
- Aminosugar metabolism: 10, 10
- Phenylalanine metabolism: 10, 15
- Alanine and aspartate metabolism: 9, 12
- Glutamate metabolism: 9, 11
- Heme synthesis: 9, 8
- Thiamine metabolism: 8, 8
- Lysine metabolism: 8, 7
- Glutathione metabolism: 7, 11
- Urea cycle: 6, 8
- Glyoxylate and dicarboxylate metabolism: 6, 9
- Galactose metabolism: 6, 7
- Propanoate metabolism: 5, 9
- Biotin metabolism: 5, 8
- Sulfur metabolism: 5, 7
- Unassigned: 5, 5
- Beta-alanine metabolism: 4, 2
- Nucleotide salvage pathway: 4, 4
- Cholesterol metabolism: 4, 3
- Pentose and glucuronate interconversions: 3, 4
- Tetrahydrobiopterin metabolism: 3, 2
- Fructose and mannose metabolism: 3, 3
- Inositol phosphate metabolism: 3, 1
- Tyrosine metabolism: 3, 6
- ROS detoxification: 3, 5
- Butanoate metabolism: 2, 4
- Others: 2, 2
- Nucleotide sugar metabolism: 2, 4
- tRNA Charging: 2, 2
- Drug metabolism: 2, 0
- Nitrogen metabolism: 2, 1
- Plant polysaccharide degradation: 2, 3
- Benzoate degradation: 1, 1
- Carbon fixation pathways in prokaryotes: 1, 2
- Aminobenzoate degradation: 1, 2
- Miscellaneous: 1, 1
- Squalene and cholesterol synthesis: 1, 1
- Oxidative phosphorylation: 1, 1
- Lipoate metabolism: 1, 2
- Selenoamino acid metabolism: 1, 1
- Reactions with no subsystem: 1, 0